Purine salvage in Pseudohalocynthiibacter aestuariivivens RR4-35

Genome GCF_011040495.1 (Alphaproteobacteria); 5 of 5 orthologous groups present.

- DeoD, Purine-nucleoside phosphorylase (COG0813; EC 2.4.2.1): G5B38_RS14160 (WP_165195966.1, 239 aa)
  (1) a purine D-ribonucleoside + phosphate = a purine nucleobase + alpha-D-ribose 1-phosphate. (2) a purine 2'-deoxy-D-ribonucleoside + phosphate = a purine nucleobase + 2-deoxy-alpha-D-ribose 1-phosphate
- XapA, Purine nucleoside phosphorylase (COG0005; EC 2.4.2.1): G5B38_RS05965 (WP_165193239.1, 295 aa)
  (1) a purine D-ribonucleoside + phosphate = a purine nucleobase + alpha-D-ribose 1-phosphate. (2) a purine 2'-deoxy-D-ribonucleoside + phosphate = a purine nucleobase + 2-deoxy-alpha-D-ribose 1-phosphate
- Apt, Adenine/guanine phosphoribosyltransferases (COG0503; EC 2.4.2.7): G5B38_RS05985 (WP_165193246.1, 179 aa), G5B38_RS20720 (WP_165198525.1, 208 aa)
  AMP + diphosphate = 5-phospho-alpha-D-ribose 1-diphosphate + adenine
- HptA, Hypoxanthine-guanine phosphoribosyltransferase (COG0634; EC 2.4.2.8): G5B38_RS02105 (WP_165192201.1, 180 aa)
  IMP + diphosphate = hypoxanthine + 5-phospho-alpha-D-ribose 1-diphosphate
- Hpt1, Hypoxanthine phosphoribosyltransferase (COG2236; EC  2.4.2.8;EC 2.4.2.22): G5B38_RS00820 (WP_165191971.1, 166 aa)
  IMP + diphosphate = hypoxanthine + 5-phospho-alpha-D-ribose 1-diphosphate; XMP + diphosphate = xanthine + 5-phospho-alpha-D-ribose 1-diphosphate
